Organism: Eragrostis curvula
Source: MapMan bin assignment (PLAZA 5.0)

N-linked (75):
EJB05_00735 EJB05_02231 EJB05_03812 EJB05_04258 EJB05_05910 EJB05_06265 EJB05_06280 EJB05_06787 EJB05_07512 EJB05_07533 EJB05_07687 EJB05_07821 EJB05_08157 EJB05_08490 EJB05_08509 EJB05_09323 EJB05_09344 EJB05_10714 EJB05_11628 EJB05_12040 EJB05_12528 EJB05_12793 EJB05_12797 EJB05_12799 EJB05_12965
EJB05_12966 EJB05_13499 EJB05_13504 EJB05_17007 EJB05_17008 EJB05_17919 EJB05_17922 EJB05_18011 EJB05_18133 EJB05_18380 EJB05_19388 EJB05_19594 EJB05_21124 EJB05_21736 EJB05_24704 EJB05_25285 EJB05_28198 EJB05_28219 EJB05_31254 EJB05_32395 EJB05_32544 EJB05_34316 EJB05_34317 EJB05_35493 EJB05_35527
EJB05_36777 EJB05_38505 EJB05_38852 EJB05_39386 EJB05_39521 EJB05_39625 EJB05_40127 EJB05_42170 EJB05_45458 EJB05_45559 EJB05_46727 EJB05_47830 EJB05_48395 EJB05_48730 EJB05_49263 EJB05_50254 EJB05_50542 EJB05_51500 EJB05_51505 EJB05_52866 EJB05_53924 EJB05_55981 EJB05_56245 EJB05_56728 EJB05_57823

O-linked (23):
EJB05_00346, EJB05_03961, EJB05_03964, EJB05_05082, EJB05_05843, EJB05_06001, EJB05_09971, EJB05_11514, EJB05_14811, EJB05_14846, EJB05_17967, EJB05_17976, EJB05_21649, EJB05_32334, EJB05_35344, EJB05_45964, EJB05_45971, EJB05_47639, EJB05_48339, EJB05_49517, EJB05_50577, EJB05_52171, EJB05_53006

C-linked (6):
EJB05_45069 EJB05_45195 EJB05_45203 EJB05_45225 EJB05_54345 EJB05_54346

MapMan bin: Protein modification > glycosylation
Identifier: 18.1
Parent bin: Protein modification
Child terms with annotated genes: Protein modification > glycosylation > N-linked glycosylation (75); Protein modification > glycosylation > O-linked glycosylation (23); Protein modification > glycosylation > C-linked glycosylation (6)
